UMP biosynthesis via salvage pathway in Chryseobacterium bernardetii

Class: Pyrimidine metabolism. Proteins placed by automatic annotation (unreviewed entries).

Sub-pathway: UMP from uridine
Step 1 of 1: uridine/cytidine kinase (EC 2.7.1.48). Genes: EG339_19060 (A0A3G6TBC9)
  uridine + ATP = UMP + ADP + H(+) [RHEA:16825]
  cytidine + ATP = CMP + ADP + H(+) [RHEA:24674]
